DTTP biosynthesis in Enterococcus caccae ATCC BAA-1240

Class: Pyrimidine metabolism. Proteins placed by automatic annotation (unreviewed entries).

Member: thymidylate synthase (EC 2.1.1.45). Genes: thyA (UC7_02388, R3TRY3)
  dUMP + (6R)-5,10-methylene-5,6,7,8-tetrahydrofolate = 7,8-dihydrofolate + dTMP [RHEA:12104]
